Organism: Amblyomma triste. Proteins placed by automatic annotation (unreviewed entries).

Member: hexokinase (EC 2.7.1.1); glucokinase (EC 2.7.1.2). Genes: A0A023GJT0, A0A023GK91
  D-glucose + ATP = D-glucose 6-phosphate + ADP + H(+) [RHEA:17825]
  a D-hexose + ATP = a D-hexose 6-phosphate + ADP + H(+) [RHEA:22740]
  D-fructose + ATP = D-fructose 6-phosphate + ADP + H(+) [RHEA:16125]
  D-mannose + ATP = D-mannose 6-phosphate + ADP + H(+) [RHEA:11028]

Pathway: hexose metabolism (carbohydrate metabolism) in Amblyomma triste.
